AMP biosynthesis via salvage pathway in Salibaculum griseiflavum

Class: Purine metabolism. Proteins placed by automatic annotation (unreviewed entries).

Sub-pathway: AMP from ADP
Step 1 of 1: adenylate kinase (EC 2.7.4.3). Genes: adk (DFK10_10990, A0A2V1P2E1), adk (DFK10_01270, A0A2V1P9Z9)
  AMP + ATP = 2 ADP [RHEA:12973]

Sub-pathway: AMP from adenine
Step 1 of 1: adenine phosphoribosyltransferase (EC 2.4.2.7). Genes: apt (DFK10_03750, A0A2V1P682)
  AMP + diphosphate = 5-phospho-alpha-D-ribose 1-diphosphate + adenine [RHEA:16609]
